Fatty acid biosynthesis in Flavobacterium bomense

Class: Lipid metabolism. Proteins placed by automatic annotation (unreviewed entries).

Member: enoyl-[acyl-carrier-protein] reductase (NADH) (EC 1.3.1.9); trans-2-enoyl-CoA reductase (NAD(+)) (EC 1.3.1.44). Genes: fabV (EKL98_10985, A0A3S0MHR4)
  a 2,3-saturated acyl-[ACP] + NAD(+) = a (2E)-enoyl-[ACP] + NADH + H(+) [RHEA:10240]
  a 2,3-saturated acyl-CoA + NAD(+) = a (2E)-enoyl-CoA + NADH + H(+) [RHEA:18177]
Member: beta-ketoacyl-[acyl-carrier-protein] synthase III (EC 2.3.1.180). Genes: fabH (EKL98_00685, A0A3S0MG91), fabH (EKL98_10515, A0A432CLA7)
  malonyl-[ACP] + acetyl-CoA + H(+) = 3-oxobutanoyl-[ACP] + CO2 + CoA [RHEA:12080]
Member: 3-oxoacyl-[acyl-carrier-protein] reductase (EC 1.1.1.100). Genes: fabG (EKL98_03360, A0A3S0PXZ6)
  a (3R)-hydroxyacyl-[ACP] + NADP(+) = a 3-oxoacyl-[ACP] + NADPH + H(+) [RHEA:17397]
Member: beta-ketoacyl-[acyl-carrier-protein] synthase I (EC 2.3.1.41); beta-ketoacyl-[acyl-carrier-protein] synthase II (EC 2.3.1.179). Genes: fabF (EKL98_12105, A0A432CII4)
  a fatty acyl-[ACP] + malonyl-[ACP] + H(+) = a 3-oxoacyl-[ACP] + holo-[ACP] + CO2 [RHEA:22836]
  (9Z)-hexadecenoyl-[ACP] + malonyl-[ACP] + H(+) = 3-oxo-(11Z)-octadecenoyl-[ACP] + holo-[ACP] + CO2 [RHEA:55040]
Other members. Genes: acpP (EKL98_12100, A0A432CIH5), accB (EKL98_00690, A0A432CQI8)
